D-alanine biosynthesis in Butyricimonas faecihominis

Class: Amino-acid biosynthesis. Proteins placed by automatic annotation (unreviewed entries).

Sub-pathway: D-alanine from L-alanine
Step 1 of 1: alanine racemase (EC 5.1.1.1). Genes: GGR14_000947 (A0A7W6MXU9)
  L-alanine = D-alanine [RHEA:20249]
